Organism: Caballeronia novacaledonica. Proteins placed by automatic annotation (unreviewed entries).

Sub-pathway: L-histidine from 5-phospho-alpha-D-ribose 1-diphosphate
Step 1 of 9: ATP phosphoribosyltransferase (EC 2.4.2.17). Genes: hisG (NOV72_05103, A0A2U3ICG4)
  1-(5-phospho-beta-D-ribosyl)-ATP + diphosphate = 5-phospho-alpha-D-ribose 1-diphosphate + ATP [RHEA:18473]
Step 2 of 9: phosphoribosyl-ATP diphosphatase (EC 3.6.1.31). Genes: hisE (NOV72_05094, A0A2U3ICF0)
  1-(5-phospho-beta-D-ribosyl)-ATP + H2O = 1-(5-phospho-beta-D-ribosyl)-5'-AMP + diphosphate + H(+) [RHEA:22828]
Step 3 of 9: phosphoribosyl-AMP cyclohydrolase (EC 3.5.4.19); phosphoribosyl-ATP diphosphatase (EC 3.6.1.31). Genes: hisI (NOV72_05095, A0A2U3ICH7)
  1-(5-phospho-beta-D-ribosyl)-5'-AMP + H2O = 1-(5-phospho-beta-D-ribosyl)-5-[(5-phospho-beta-D-ribosylamino)methylideneamino]imidazole-4-carboxamide [RHEA:20049]
  1-(5-phospho-beta-D-ribosyl)-ATP + H2O = 1-(5-phospho-beta-D-ribosyl)-5'-AMP + diphosphate + H(+) [RHEA:22828]
Step 4 of 9: 1-(5-phosphoribosyl)-5-[(5-phosphoribosylamino)methylideneamino]imidazole-4-carboxamide isomerase (EC 5.3.1.16). Genes: hisA (NOV72_05097, A0A2U3ICN7)
  1-(5-phospho-beta-D-ribosyl)-5-[(5-phospho-beta-D-ribosylamino)methylideneamino]imidazole-4-carboxamide = 5-[(5-phospho-1-deoxy-D-ribulos-1-ylimino)methylamino]-1-(5-phospho-beta-D-ribosyl)imidazole-4-carboxamide [RHEA:15469]
Step 5 of 9: imidazole glycerol-phosphate synthase (EC 4.3.2.10). Genes: hisF (NOV72_05096, A0A2U3ICG5)
  5-[(5-phospho-1-deoxy-D-ribulos-1-ylimino)methylamino]-1-(5-phospho-beta-D-ribosyl)imidazole-4-carboxamide + L-glutamine = D-erythro-1-(imidazol-4-yl)glycerol 3-phosphate + 5-amino-1-(5-phospho-beta-D-ribosyl)imidazole-4-carboxamide + L-glutamate + H(+) [RHEA:24793]
Step 5 of 9: imidazole glycerol-phosphate synthase (EC 4.3.2.10); glutaminase (EC 3.5.1.2). Genes: hisH (NOV72_05098, A0A2U3ICF8)
  5-[(5-phospho-1-deoxy-D-ribulos-1-ylimino)methylamino]-1-(5-phospho-beta-D-ribosyl)imidazole-4-carboxamide + L-glutamine = D-erythro-1-(imidazol-4-yl)glycerol 3-phosphate + 5-amino-1-(5-phospho-beta-D-ribosyl)imidazole-4-carboxamide + L-glutamate + H(+) [RHEA:24793]
  L-glutamine + H2O = L-glutamate + NH4(+) [RHEA:15889]
Step 6 of 9: imidazoleglycerol-phosphate dehydratase (EC 4.2.1.19). Genes: hisB (NOV72_05100, A0A2U3ICG1)
  D-erythro-1-(imidazol-4-yl)glycerol 3-phosphate = 3-(imidazol-4-yl)-2-oxopropyl phosphate + H2O [RHEA:11040]
Step 7 of 9: histidinol-phosphate transaminase (EC 2.6.1.9). Genes: hisC (NOV72_04589, A0A2U3IAZ7), hisC (NOV72_05101, A0A2U3ICF2)
  L-histidinol phosphate + 2-oxoglutarate = 3-(imidazol-4-yl)-2-oxopropyl phosphate + L-glutamate [RHEA:23744]
Step 9 of 9: histidinol dehydrogenase (EC 1.1.1.23). Genes: hisD (NOV72_01377, A0A2U3I1Y6), hisD (NOV72_05102, A0A2U3ICF3)
  L-histidinol + 2 NAD(+) + H2O = L-histidine + 2 NADH + 3 H(+) [RHEA:20641]

Not placed at a step:
Other members. Genes: hisZ (NOV72_04162, A0A2U3I9S3)

Pathway: L-histidine biosynthesis (amino-acid biosynthesis) in Caballeronia novacaledonica.
